CTP biosynthesis via de novo pathway in Camphora micrantha

Class: Pyrimidine metabolism. Proteins placed by automatic annotation (unreviewed entries).

Sub-pathway: CTP from UDP
Step 2 of 2: CTP synthase (glutamine hydrolyzing) (EC 6.3.4.2). Genes: CKAN_02558100 (A0A3S3NX59), CKAN_01817700 (A0A443PEF0), CKAN_02354100 (A0A443PU21), CKAN_02684300 (A0A443Q313)
  UTP + L-glutamine + ATP + H2O = CTP + L-glutamate + ADP + phosphate + 2 H(+) [RHEA:26426]

Not placed at a step:
Other members. Genes: CKAN_01221800 (A0A3S3MVX3), CKAN_01579600 (A0A3S3NG02)
